FMN biosynthesis in Aquifex aeolicus VF5

Class: Cofactor biosynthesis. Proteins placed by automatic annotation (unreviewed entries).

Sub-pathway: FMN from riboflavin (ATP route)
Step 1 of 1: riboflavin kinase (EC 2.7.1.26); FAD synthase (EC 2.7.7.2). Genes: ribF (aq_139, O66535)
  riboflavin + ATP = FMN + ADP + H(+) [RHEA:14357]
  FMN + ATP + H(+) = FAD + diphosphate [RHEA:17237]
